MapMan bin: Photosynthesis > photophosphorylation > photosystem I > LHC-I complex > component LHCa4
Species: Sorghum bicolor
Database: MapMan bin assignment (PLAZA 5.0)
Identifier: 1.1.4.1.4
Parent bin: Photosynthesis > photophosphorylation > photosystem I > LHC-I complex

Genes assigned to this bin (1):
- LOC110437218 (chlorophyll a-b binding protein 4, chloroplastic)
